nicotine biosynthesis in Desmarestia herbacea
Subsystem of 16bestgem Desmarestia herbacea MALE, a genome-scale metabolic model of Desmarestia herbacea. It holds 3 reactions and 4 genes.

1. L-aspartate oxidase (L-ASPARTATE-OXID-RXN)
   L-aspartate + dioxygen => H+ + 2-iminosuccinate + hydrogen peroxide  (cytosol)
   Genes: D_herbacea_M_contig542_12575_1

2. quinolinate synthase (QUINOLINATE-SYNTHA-RXN)
   2-iminosuccinate + glycerone phosphate => quinolinate + 2 H2O + phosphate  (cytosol)
   Genes: D_herbacea_M_contig25_6686_1

3. Nicotinate-nucleotide:pyrophosphate phosphoribosyltransferase (QUINOPRIBOTRANS-RXN)
   5-phospho-α-D-ribose 1-diphosphate + quinolinate + 2 H+ => β-nicotinate D-ribonucleotide + diphosphate + CO2  (cytosol)
   Genes: (D_herbacea_M_contig4_10080_1) or (D_herbacea_M_contig78_14786_1)

Genes: D_herbacea_M_contig542_12575_1, D_herbacea_M_contig25_6686_1, D_herbacea_M_contig4_10080_1, D_herbacea_M_contig78_14786_1